Malonyl-CoA biosynthesis in Thermoflavimicrobium dichotomicum

Class: Lipid metabolism. Proteins placed by automatic annotation (unreviewed entries).

Sub-pathway: malonyl-CoA from acetyl-CoA
Step 1 of 1: biotin carboxylase (EC 6.3.4.14). Genes: SAMN05421852_10792 (A0A1I3QA47), SAMN05421852_112107 (A0A1I3SC56)
  N(6)-biotinyl-L-lysyl-[protein] + hydrogencarbonate + ATP = N(6)-carboxybiotinyl-L-lysyl-[protein] + ADP + phosphate + H(+) [RHEA:13501]
Step 1 of 1: acetyl-CoA carboxytransferase (EC 2.1.3.15). Genes: accA (SAMN05421852_102137, A0A1I3LCX4), accD (SAMN05421852_102138, A0A1I3LCZ3)
  N(6)-carboxybiotinyl-L-lysyl-[protein] + acetyl-CoA = N(6)-biotinyl-L-lysyl-[protein] + malonyl-CoA [RHEA:54728]
